L-phenylalanine degradation in Oryza meyeriana var. granulata

Class: Amino-acid degradation. Proteins placed by automatic annotation (unreviewed entries).

Sub-pathway: acetoacetate and fumarate from L-phenylalanine
Step 6 of 6: fumarylacetoacetase (EC 3.7.1.2). Genes: E2562_032054 (A0A6G1FEW5)
  4-fumarylacetoacetate + H2O = acetoacetate + fumarate + H(+) [RHEA:10244]

Not placed at a step:
Other members. Genes: E2562_011659 (A0A6G1DFQ8)
